A KEGG organism pathway
Organism: Nocardioides anomalus (Prokaryotes > Bacteria > Actinomycetota > Nocardioides)
Projected from a reference pathway through KEGG orthologs, so not all of it need apply to this organism.
Only part of this genome's gene assignments is listed here.

## Reaction sequence 1
Step 1: L-Ornithine <=> L-Glutamate 5-semialdehyde. L-Ornithine + 2-Oxoglutarate <=> L-Glutamate 5-semialdehyde + L-Glutamate (R00667, EC 2.6.1.13). Catalysed by ornithine--oxo-acid transaminase: rocD (G5V58_01275).
Step 2: L-Glutamate 5-semialdehyde <=> (S)-1-Pyrroline-5-carboxylate. L-Glutamate 5-semialdehyde <=> (S)-1-Pyrroline-5-carboxylate + H2O (R03314). Non-enzymatic.
Step 3: (S)-1-Pyrroline-5-carboxylate <=> L-Proline. L-Proline + NAD+ <=> (S)-1-Pyrroline-5-carboxylate + NADH + H+ (R01248, EC 1.5.1.2). Catalysed by pyrroline-5-carboxylate reductase: G5V58_10010, proC (G5V58_20025). Alternatively: L-Proline + NADP+ <=> (S)-1-Pyrroline-5-carboxylate + NADPH + H+ (R01251, EC 1.5.1.2). Catalysed by pyrroline-5-carboxylate reductase: G5V58_10010, proC.
Step 4: L-Proline => (S)-1-Pyrroline-5-carboxylate. L-Proline + Quinone <=> (S)-1-Pyrroline-5-carboxylate + Hydroquinone (R01253, EC 1.5.5.2). Catalysed by proline dehydrogenase: G5V58_20030.

## Reaction sequence 2
Step 1: L-Glutamate => L-Glutamyl 5-phosphate. ATP + L-Glutamate <=> ADP + L-Glutamyl 5-phosphate (R00239, EC 2.7.2.11). Catalysed by glutamate 5-kinase: G5V58_05060.
Step 2: L-Glutamyl 5-phosphate => L-Glutamate 5-semialdehyde. L-Glutamate 5-semialdehyde + Orthophosphate + NADP+ <=> L-Glutamyl 5-phosphate + NADPH + H+ (R03313, EC 1.2.1.41). Catalysed by glutamate-5-semialdehyde dehydrogenase: G5V58_14180.
Step 3: L-Glutamate 5-semialdehyde <=> (S)-1-Pyrroline-5-carboxylate. L-Glutamate 5-semialdehyde <=> (S)-1-Pyrroline-5-carboxylate + H2O (R03314). Non-enzymatic.
Step 4: (S)-1-Pyrroline-5-carboxylate <=> L-Proline. Reaction R01251 (G5V58_10010, proC), as in step 3 of reaction sequence 1.

## Reaction sequence 3 (genes listed for only part of it)
Step 1: L-Arginine => L-Ornithine. L-Arginine + H2O <=> L-Ornithine + Urea (R00551, EC 3.5.3.1). Catalysed by arginase: G5V58_08955. Alternatively: L-Arginine + 2 H2O <=> L-Ornithine + CO2 + 2 Ammonia (R13308, EC 3.5.3.27). Catalysed by arginine dihydrolase: G5V58_23685.
Step 2: L-Ornithine => Putrescine. Reaction R00670.

## Reaction sequence 4 (genes listed for only part of it)
Step 1: Putrescine => N-Acetylputrescine. Reaction R01156.
Step 2: N-Acetylputrescine => N4-Acetylaminobutanal. N-Acetylputrescine + H2O + Oxygen <=> N4-Acetylaminobutanal + Ammonia + Hydrogen peroxide (R04025, EC 1.4.3.4). Catalysed by monoamine oxidase: G5V58_18670.
Step 3: N4-Acetylaminobutanal => 4-Acetamidobutanoate. N4-Acetylaminobutanal + NAD+ + H2O <=> 4-Acetamidobutanoate + NADH + H+ (R05050, EC 1.2.1.3). Catalysed by aldehyde dehydrogenase (NAD+): G5V58_02705, G5V58_09245, G5V58_16190.
Step 4: 4-Acetamidobutanoate => 4-Aminobutanoate. Reaction R01987.

## Further reactions
* Agmatine => Putrescine. Agmatine + H2O <=> Putrescine + Urea (R01157, EC 3.5.3.11). Catalysed by agmatinase: speB (G5V58_06025).
* L-Glutamate 5-semialdehyde => L-Glutamate. L-Glutamate 5-semialdehyde + NADP+ + H2O <=> L-Glutamate + NADPH + H+ (R13148, EC 1.2.1.88). Catalysed by 1-pyrroline-5-carboxylate dehydrogenase: pruA (G5V58_16830).
* 4-Guanidinobutanamide => 4-Guanidinobutanoate. 4-Guanidinobutanamide + H2O <=> 4-Guanidinobutanoate + Ammonia (R03180, EC 3.5.1.4). Catalysed by amidase: G5V58_00075, G5V58_05440, G5V58_11535, G5V58_15365, G5V58_23995.
* N-Carbamoylputrescine => Putrescine. N-Carbamoylputrescine + H2O <=> Putrescine + CO2 + Ammonia (R01152, EC 3.5.1.53). Catalysed by N-carbamoylputrescine amidase: G5V58_17480.
* 4-Aminobutyraldehyde => 4-Aminobutanoate. 4-Aminobutyraldehyde + NADP+ + H2O <=> 4-Aminobutanoate + NADPH + H+ (R01986, EC 1.2.1.3). Catalysed by aldehyde dehydrogenase (NAD+): G5V58_02705, G5V58_09245, G5V58_16190.
* 4-Aminobutyraldehyde => 4-Aminobutanoate. 4-Aminobutyraldehyde + NAD+ + H2O <=> 4-Aminobutanoate + NADH + H+ (R02549, EC 1.2.1.3). Catalysed by aldehyde dehydrogenase (NAD+): G5V58_02705, G5V58_09245, G5V58_16190.
* N-Methylhydantoin <=> N-Carbamoylsarcosine. ATP + N-Methylhydantoin + 2 H2O <=> ADP + Orthophosphate + N-Carbamoylsarcosine (R03187, EC 3.5.2.14). Catalysed by N-methylhydantoinase A: G5V58_15340; N-methylhydantoinase B: G5V58_15330.
* L-Glutamate 5-semialdehyde => L-Glutamate. L-Glutamate 5-semialdehyde + NAD+ + H2O <=> L-Glutamate + NADH + H+ (R00245, EC 1.2.1.88). Catalysed by 1-pyrroline-5-carboxylate dehydrogenase: pruA.
* (S)-1-Pyrroline-5-carboxylate => L-Glutamate. (S)-1-Pyrroline-5-carboxylate + NAD+ + 2 H2O <=> L-Glutamate + NADH + H+ (R00707, EC 1.2.1.88). Catalysed by 1-pyrroline-5-carboxylate dehydrogenase: pruA.
* L-1-Pyrroline-3-hydroxy-5-carboxylate => Hydroxyproline. Hydroxyproline + NAD+ <=> L-1-Pyrroline-3-hydroxy-5-carboxylate + NADH + H+ (R03291, EC 1.5.1.2). Catalysed by pyrroline-5-carboxylate reductase: G5V58_10010, proC.
* L-1-Pyrroline-3-hydroxy-5-carboxylate => Hydroxyproline. Hydroxyproline + NADP+ <=> L-1-Pyrroline-3-hydroxy-5-carboxylate + NADPH + H+ (R03293, EC 1.5.1.2). Catalysed by pyrroline-5-carboxylate reductase: G5V58_10010, proC.
* L-4-Hydroxyglutamate semialdehyde => L-erythro-4-Hydroxyglutamate. L-erythro-4-Hydroxyglutamate + NADH + H+ <=> L-4-Hydroxyglutamate semialdehyde + NAD+ + H2O (R05051, EC 1.2.1.88). Catalysed by 1-pyrroline-5-carboxylate dehydrogenase: pruA.
* L-1-Pyrroline-3-hydroxy-5-carboxylate => L-erythro-4-Hydroxyglutamate. L-1-Pyrroline-3-hydroxy-5-carboxylate + NAD+ + 2 H2O <=> L-erythro-4-Hydroxyglutamate + NADH + H+ (R04444, EC 1.2.1.88). Catalysed by 1-pyrroline-5-carboxylate dehydrogenase: pruA.
* L-1-Pyrroline-3-hydroxy-5-carboxylate => L-erythro-4-Hydroxyglutamate. L-1-Pyrroline-3-hydroxy-5-carboxylate + NADP+ + 2 H2O <=> L-erythro-4-Hydroxyglutamate + NADPH + H+ (R04445, EC 1.2.1.88). Catalysed by 1-pyrroline-5-carboxylate dehydrogenase: pruA.
* D-Proline => 1-Pyrroline-2-carboxylate. D-Proline + Oxygen <=> 1-Pyrroline-2-carboxylate + Hydrogen peroxide (R02894, EC 1.4.3.3). Catalysed by D-amino-acid oxidase: G5V58_14495.
* Peptide => L-Proline. Peptide + H2O <=> L-Proline + Peptide (R00135, EC 3.4.11.5). Catalysed by proline iminopeptidase: G5V58_12540.

Name of this pathway: Arginine and proline metabolism - Nocardioides anomalus
KEGG pathway nano00330
Class: Metabolism > Amino acid metabolism

## Modules complete in this genome
* Proline biosynthesis, glutamate => proline (M00015)
* Proline degradation, proline => glutamate (M00970)
* Proline metabolism (M00972)
